A KEGG organism pathway
Organism: Actinomyces gaoshouyii (Prokaryotes > Bacteria > Actinomycetota > Actinomyces)
Genes are placed on KEGG's reference pathway by orthology. The organism may not use every step.

Reaction sequence 1 (genes listed for only part of it):
(1) Tetrahydrofolate <=> 5,10-Methylenetetrahydrofolate. 5,10-Methylenetetrahydrofolate + Glycine + H2O <=> Tetrahydrofolate + L-Serine (R00945, EC 2.1.2.1). Catalysed by glycine hydroxymethyltransferase: B6G06_06560.
(2) 5,10-Methylenetetrahydrofolate <=> 5,10-Methenyltetrahydrofolate. 5,10-Methylenetetrahydrofolate + NADP+ <=> 5,10-Methenyltetrahydrofolate + NADPH (R01220, EC 1.5.1.5). Catalysed by methylenetetrahydrofolate dehydrogenase (NADP+) / methenyltetrahydrofolate cyclohydrolase: B6G06_06555.
(3) 5,10-Methenyltetrahydrofolate <=> 10-Formyltetrahydrofolate. 5,10-Methenyltetrahydrofolate + H2O <=> 10-Formyltetrahydrofolate + H+ (R01655, EC 3.5.4.9). Catalysed by methylenetetrahydrofolate dehydrogenase (NADP+) / methenyltetrahydrofolate cyclohydrolase: B6G06_06555.
(4) 10-Formyltetrahydrofolate <=> Tetrahydrofolate. Reaction R00943. No gene is listed for this step.

Further reactions:
L-Methionine => S-Adenosyl-L-methionine. Orthophosphate + Diphosphate + S-Adenosyl-L-methionine <=> ATP + L-Methionine + H2O (R00177, EC 2.5.1.6). Catalysed by S-adenosylmethionine synthetase: B6G06_04355.
Tetrahydrofolate <=> 5,10-Methylenetetrahydrofolate. [Protein]-S8-aminomethyldihydrolipoyllysine + Tetrahydrofolate <=> Dihydrolipoylprotein + 5,10-Methylenetetrahydrofolate + Ammonia (R04125, EC 2.1.2.10). Catalysed by glycine cleavage system T protein (aminomethyltransferase): B6G06_03055.
5,10-Methylenetetrahydrofolate <=> Dihydrofolate. dUMP + 5,10-Methylenetetrahydrofolate <=> Dihydrofolate + dTMP (R02101, EC 2.1.1.45). Catalysed by thymidylate synthase: B6G06_06080.
Dihydrofolate <=> Tetrahydrofolate. Tetrahydrofolate + NAD+ <=> Dihydrofolate + NADH + H+ (R00936, EC 1.5.1.3). Catalysed by dihydrofolate reductase: B6G06_06085.
Dihydrofolate <=> Tetrahydrofolate. Tetrahydrofolate + NADP+ <=> Dihydrofolate + NADPH + H+ (R00939, EC 1.5.1.3). Catalysed by dihydrofolate reductase: B6G06_06085.
5,10-Methylenetetrahydrofolate => 5-Methyltetrahydrofolate. 5-Methyltetrahydrofolate + NAD+ <=> 5,10-Methylenetetrahydrofolate + NADH + H+ (R07168, EC 1.5.1.54). Catalysed by methylenetetrahydrofolate reductase (NADH): B6G06_08655.
5,10-Methenyltetrahydrofolate => Folinic acid. Folinic acid <=> 5,10-Methenyltetrahydrofolate + H2O (R02300, EC 2.1.2.10). Catalysed by glycine cleavage system T protein (aminomethyltransferase): B6G06_03055.
Folinic acid => 5,10-Methenyltetrahydrofolate. ATP + Folinic acid + H+ <=> ADP + Orthophosphate + 5,10-Methenyltetrahydrofolate (R02301, EC 6.3.3.2). Catalysed by 5-formyltetrahydrofolate cyclo-ligase: B6G06_00940.
5,10-Methenyltetrahydrofolate => Tetrahydrofolate. 5'-Phosphoribosylglycinamide + 5,10-Methenyltetrahydrofolate + H2O <=> 5'-Phosphoribosyl-N-formylglycinamide + Tetrahydrofolate (R04326, EC 2.1.2.2). Catalysed by phosphoribosylglycinamide formyltransferase 1: B6G06_02175.
10-Formyltetrahydrofolate => Tetrahydrofolate. 10-Formyltetrahydrofolate + H2O <=> Formate + Tetrahydrofolate (R00944, EC 3.5.1.10). Catalysed by formyltetrahydrofolate deformylase: B6G06_06650.
10-Formyltetrahydrofolate <=> Tetrahydrofolate. 10-Formyltetrahydrofolate + 5'-Phosphoribosylglycinamide <=> Tetrahydrofolate + 5'-Phosphoribosyl-N-formylglycinamide (R04325, EC 2.1.2.2). Catalysed by phosphoribosylglycinamide formyltransferase 1: B6G06_02175.
10-Formyltetrahydrofolate <=> Tetrahydrofolate. 10-Formyltetrahydrofolate + 1-(5'-Phosphoribosyl)-5-amino-4-imidazolecarboxamide <=> Tetrahydrofolate + 1-(5'-Phosphoribosyl)-5-formamido-4-imidazolecarboxamide (R04560, EC 2.1.2.3). Catalysed by phosphoribosylaminoimidazolecarboxamide formyltransferase / IMP cyclohydrolase: B6G06_06355.
L-Homocysteine => L-Methionine. S-Methyl-L-methionine + L-Homocysteine <=> 2 L-Methionine (R11063, EC 2.1.1.10). Catalysed by homocysteine S-methyltransferase: B6G06_02925.
Folate => Tetrahydrofolate. Tetrahydrofolate + 2 NAD+ <=> Folate + 2 NADH + 2 H+ (R00937, EC 1.5.1.3). Catalysed by dihydrofolate reductase: B6G06_06085.
Folate => Tetrahydrofolate. Tetrahydrofolate + 2 NADP+ <=> Folate + 2 NADPH + 2 H+ (R00940, EC 1.5.1.3). Catalysed by dihydrofolate reductase: B6G06_06085.
Folate <=> Dihydrofolate. Dihydrofolate + NAD+ <=> Folate + NADH + H+ (R02235, EC 1.5.1.3). Catalysed by dihydrofolate reductase: B6G06_06085.
Folate <=> Dihydrofolate. Dihydrofolate + NADP+ <=> Folate + NADPH + H+ (R02236, EC 1.5.1.3). Catalysed by dihydrofolate reductase: B6G06_06085.

Other genes on the map:
B6G06_03980: dihydrolipoyl dehydrogenase [K00382; EC 1.8.1.4]

Name of this pathway: One carbon pool by folate - Actinomyces gaoshouyii
KEGG pathway actp00670
Class: Metabolism > Metabolism of cofactors and vitamins
